Organism: Cucumis sativus
Source: MapMan bin assignment (MapMan store resource 536)

Genes assigned to this bin (1):
- csav3_4g008590

MapMan bin: Cell wall organisation > lignin > monolignol biosynthesis > caffeic acid O-methyltransferase (COMT)
Identifier: 21.6.1.7
Parent bin: Cell wall organisation > lignin > monolignol biosynthesis
